# Aminoacyl-tRNA biosynthesis - Methanobrevibacter olleyae
KEGG pathway mol00970
Organism: Methanobrevibacter olleyae (Prokaryotes > Archaea > Methanobacteriota > Methanobrevibacter)
Genes are placed on KEGG's reference pathway by orthology. The organism may not use every step.
Class: Genetic Information Processing > Translation

Reactions
  L-Tyrosine => L-Tyrosyl-tRNA(Tyr). ATP + L-Tyrosine + tRNA(Tyr) <=> AMP + Diphosphate + L-Tyrosyl-tRNA(Tyr) (R02918, EC 6.1.1.1). Catalysed by tyrosyl-tRNA synthetase: YLM1_0249.
  L-Alanine => L-Alanyl-tRNA. ATP + L-Alanine + tRNA(Ala) <=> AMP + Diphosphate + L-Alanyl-tRNA (R03038, EC 6.1.1.7). Catalysed by alanyl-tRNA synthetase: YLM1_0164.
  L-Arginine => L-Arginyl-tRNA(Arg). ATP + L-Arginine + tRNA(Arg) <=> AMP + Diphosphate + L-Arginyl-tRNA(Arg) (R03646, EC 6.1.1.19). Catalysed by arginyl-tRNA synthetase: YLM1_1697.
  L-Aspartate => L-Aspartyl-tRNA(Asn). ATP + L-Aspartate + tRNA(Asn) <=> AMP + Diphosphate + L-Aspartyl-tRNA(Asn) (R03647, EC 6.1.1.23). Catalysed by nondiscriminating aspartyl-tRNA synthetase: YLM1_0558.
  L-Asparaginyl-tRNA(Asn) => L-Aspartyl-tRNA(Asn). L-Asparaginyl-tRNA(Asn) + L-Glutamate + Orthophosphate + ADP <=> L-Aspartyl-tRNA(Asn) + L-Glutamine + ATP + H2O (R04212, EC 6.3.5.6). Catalysed by aspartyl-tRNA(Asn)/glutamyl-tRNA(Gln) amidotransferase subunit A: YLM1_1651; aspartyl-tRNA(Asn)/glutamyl-tRNA(Gln) amidotransferase subunit B: YLM1_1471.
  L-Cysteine => L-Cysteinyl-tRNA(Cys). ATP + L-Cysteine + tRNA(Cys) <=> AMP + Diphosphate + L-Cysteinyl-tRNA(Cys) (R03650, EC 6.1.1.16). Catalysed by cysteinyl-tRNA synthetase: YLM1_1057.
  Glutaminyl-tRNA => L-Glutamyl-tRNA(Gln). Glutaminyl-tRNA + L-Glutamate + Orthophosphate + ADP <=> L-Glutamyl-tRNA(Gln) + L-Glutamine + ATP + H2O (R03905, EC 6.3.5.7). Catalysed by aspartyl-tRNA(Asn)/glutamyl-tRNA(Gln) amidotransferase subunit A: YLM1_1651; aspartyl-tRNA(Asn)/glutamyl-tRNA(Gln) amidotransferase subunit B: YLM1_1471; glutamyl-tRNA(Gln) amidotransferase subunit E: YLM1_0925; glutamyl-tRNA(Gln) amidotransferase subunit D: YLM1_0926.
  Glycine => Glycyl-tRNA(Gly). ATP + Glycine + tRNA(Gly) <=> AMP + Diphosphate + Glycyl-tRNA(Gly) (R03654, EC 6.1.1.14). Catalysed by glycyl-tRNA synthetase: YLM1_0290.
  L-Histidine => L-Histidyl-tRNA(His). ATP + L-Histidine + tRNA(His) <=> AMP + Diphosphate + L-Histidyl-tRNA(His) (R03655, EC 6.1.1.21). Catalysed by histidyl-tRNA synthetase: YLM1_0655.
  L-Isoleucine => L-Isoleucyl-tRNA(Ile). ATP + L-Isoleucine + tRNA(Ile) <=> AMP + Diphosphate + L-Isoleucyl-tRNA(Ile) (R03656, EC 6.1.1.5). Catalysed by isoleucyl-tRNA synthetase: YLM1_1549.
  L-Leucine => L-Leucyl-tRNA. ATP + L-Leucine + tRNA(Leu) <=> AMP + Diphosphate + L-Leucyl-tRNA (R03657, EC 6.1.1.4). Catalysed by leucyl-tRNA synthetase: YLM1_1797.
  L-Lysine => L-Lysyl-tRNA. ATP + L-Lysine + tRNA(Lys) <=> AMP + Diphosphate + L-Lysyl-tRNA (R03658, EC 6.1.1.6). Catalysed by lysyl-tRNA synthetase, class I: YLM1_0013.
  L-Methionine => L-Methionyl-tRNA. ATP + L-Methionine + tRNA(Met) <=> AMP + Diphosphate + L-Methionyl-tRNA (R03659, EC 6.1.1.10). Catalysed by methionyl-tRNA synthetase: YLM1_0519.
  L-Phenylalanine => L-Phenylalanyl-tRNA(Phe). ATP + L-Phenylalanine + tRNA(Phe) <=> AMP + Diphosphate + L-Phenylalanyl-tRNA(Phe) (R03660, EC 6.1.1.20). Catalysed by phenylalanyl-tRNA synthetase alpha chain: YLM1_1044; phenylalanyl-tRNA synthetase beta chain: YLM1_1072.
  L-Proline => L-Prolyl-tRNA(Pro). ATP + L-Proline + tRNA(Pro) <=> AMP + Diphosphate + L-Prolyl-tRNA(Pro) (R03661, EC 6.1.1.15). Catalysed by prolyl-tRNA synthetase: YLM1_0513.
  L-Serine => L-Seryl-tRNA(Ser). ATP + L-Serine + tRNA(Ser) <=> AMP + Diphosphate + L-Seryl-tRNA(Ser) (R03662, EC 6.1.1.11). Catalysed by seryl-tRNA synthetase: YLM1_1397.
  L-Threonine => L-Threonyl-tRNA(Thr). ATP + L-Threonine + tRNA(Thr) <=> AMP + Diphosphate + L-Threonyl-tRNA(Thr) (R03663, EC 6.1.1.3). Catalysed by threonyl-tRNA synthetase: YLM1_1688.
  L-Tryptophan => L-Tryptophanyl-tRNA(Trp). ATP + L-Tryptophan + tRNA(Trp) <=> AMP + Diphosphate + L-Tryptophanyl-tRNA(Trp) (R03664, EC 6.1.1.2). Catalysed by tryptophanyl-tRNA synthetase: YLM1_0995.
  L-Valine => L-Valyl-tRNA(Val). ATP + L-Valine + tRNA(Val) <=> AMP + Diphosphate + L-Valyl-tRNA(Val) (R03665, EC 6.1.1.9). Catalysed by valyl-tRNA synthetase: YLM1_1069.
  L-Aspartate => L-Aspartyl-tRNA(Asp). tRNA(Asp) + L-Aspartate + ATP <=> L-Aspartyl-tRNA(Asp) + Diphosphate + AMP (R05577, EC 6.1.1.23). Catalysed by nondiscriminating aspartyl-tRNA synthetase: YLM1_0558.
  L-Glutamate => L-Glutamyl-tRNA(Glu). tRNA(Glu) + L-Glutamate + ATP <=> L-Glutamyl-tRNA(Glu) + Diphosphate + AMP (R05578, EC 6.1.1.17). Catalysed by glutamyl-tRNA synthetase: YLM1_0499.
  L-Serine => L-Seryl-tRNA(Sec). ATP + L-Serine + tRNA(Sec) <=> AMP + Diphosphate + L-Seryl-tRNA(Sec) (R08218, EC 6.1.1.11). Catalysed by seryl-tRNA synthetase: YLM1_1397.
  L-Seryl-tRNA(Sec) => L-Selenocysteinyl-tRNA(Sec). L-Seryl-tRNA(Sec) + Selenophosphoric acid <=> L-Selenocysteinyl-tRNA(Sec) + Orthophosphate (R08219, EC 2.9.1.1). Catalysed by L-seryl-tRNA(Ser) seleniumtransferase: YLM1_0432.

Other genes on the map
  YLM1_1849: tRNA-Ala [K14218]
  YLM1_1844: tRNA-Ala [K14218]
  YLM1_1866: tRNA-Arg [K14219]
  YLM1_1869: tRNA-Arg [K14219]
  YLM1_1872: tRNA-Arg [K14219]
  YLM1_1870: tRNA-Arg [K14219]
  YLM1_1865: tRNA-Asn [K14220]
  YLM1_1856: tRNA-Asp [K14221]
  YLM1_1860: tRNA-Cys [K14222]
  YLM1_1845: tRNA-Gln [K14223]
  YLM1_1863: tRNA-Glu [K14224]
  YLM1_1850: tRNA-Gly [K14225]
  YLM1_1851: tRNA-Gly [K14225]
  YLM1_1861: tRNA-His [K14226]
  YLM1_1841: tRNA-Ile [K14227]
  YLM1_1848: tRNA-Leu [K14228]
  YLM1_1842: tRNA-Leu [K14228]
  YLM1_1862: tRNA-Leu [K14228]
  YLM1_1855: tRNA-Lys [K14229]
  YLM1_1840: tRNA-Met [K14230]
  YLM1_1871: tRNA-Met [K14230]
  YLM1_1864: tRNA-Met [K14230]
  YLM1_1852: tRNA-Phe [K14231]
  YLM1_1858: tRNA-Pro [K14232]
  YLM1_1847: tRNA-Ser [K14233]
  YLM1_1846: tRNA-Ser [K14233]
  YLM1_1854: tRNA-Ser [K14233]
  YLM1_1859: tRNA-Thr [K14234]
  YLM1_1843: tRNA-Thr [K14234]
  YLM1_1857: tRNA-Tyr [K14236]
  YLM1_1867: tRNA-Val [K14237]
  YLM1_1868: tRNA-Val [K14237]
  YLM1_1853: tRNA-Val [K14237]
